Organism: Achromobacter insolitus. Proteins placed by automatic annotation (unreviewed entries).

Sub-pathway: acetoacetate from (S)-3-hydroxy-3-methylglutaryl-CoA
Step 1 of 1: hydroxymethylglutaryl-CoA lyase (EC 4.1.3.4). Genes: liuE (LMG6000_02989, A0A6S7F2R2)
  (3S)-3-hydroxy-3-methylglutaryl-CoA = acetoacetate + acetyl-CoA [RHEA:24404]

Pathway: (S)-3-hydroxy-3-methylglutaryl-CoA degradation (metabolic intermediate metabolism) in Achromobacter insolitus.
